(-)-dehydrodiconiferyl alcohol degradation in Roseitalea porphyridii
Subsystem of Roseitalea-porphyridii (paromita98/RECONSTRUCTION-OF-GENOME-SCALE-METABOLIC-MODEL), a genome-scale metabolic model of Roseitalea porphyridii. It holds 5 reactions and 17 genes.

1. Benzaldehyde:NAD+ oxidoreductase, EC 1.2.1.29
   H2O + NAD + Benzaldehyde ⇌ 2 H+ + NADH + Benzoate  (cytosol)
   Genes: NZ_CP036532_1_1265301_1263973 or NZ_CP036532_1_2038231_2039670 or NZ_CP036532_1_2249264_2247795 or NZ_CP036532_1_2905048_2906472 or NZ_CP036532_1_3283730_3282297 or NZ_CP036532_1_577726_579150 or NZ_CP036532_1_674097_675524 or NZ_CP036532_1_830646_829294
   KEGG R01419, R01486; MetaNetX MNXR96365

2. Gentisate aldehyde:NAD+ oxidoreductase, EC 1.2.1.29
   H2O + NAD + Gentisate aldehyde ⇌ 2 H+ + NADH + Gentisate  (cytosol)
   Genes: NZ_CP036532_1_1265301_1263973 or NZ_CP036532_1_2038231_2039670 or NZ_CP036532_1_2249264_2247795 or NZ_CP036532_1_577726_579150 or NZ_CP036532_1_674097_675524 or NZ_CP036532_1_830646_829294
   KEGG R02655; MetaNetX MNXR105348

3. 4-Hydroxyphenylacetaldehyde:NAD+ oxidoreductase, EC 1.2.1.53
   H2O + NAD + 4-Hydroxyphenylacetaldehyde ⇌ 2 H+ + NADH + 4-Hydroxyphenylacetate  (cytosol)
   Genes: NZ_CP036532_1_1265328_1263973 or NZ_CP036532_1_2038273_2039709 or NZ_CP036532_1_2249264_2247795 or NZ_CP036532_1_577735_579153 or NZ_CP036532_1_674100_675512 or NZ_CP036532_1_830646_829294
   MetaNetX MNXR95004

4. 3,4-Dihydroxyphenylacetaldehyde:NAD+ oxidoreductase, EC 1.2.1.3, 1.1.1.70
   H2O + NAD + Protocatechuatealdehyde ⇌ 2 H+ + NADH + Homoprotocatechuate  (cytosol)
   Genes: NZ_CP036532_1_1265328_1263973 or NZ_CP036532_1_2038273_2039709 or NZ_CP036532_1_2249264_2247795 or NZ_CP036532_1_2904994_2906442 or NZ_CP036532_1_3110084_3108684 or NZ_CP036532_1_3247791_3246301 or NZ_CP036532_1_3283739_3282312 or NZ_CP036532_1_577726_579150 or NZ_CP036532_1_674118_675515
   KEGG R03300; MetaNetX MNXR94831

5. p-cumic aldehyde:NAD+ oxidoreductase, EC 1.2.1.29
   H2O + NAD + Cuminaldehyde ⇌ 2 H+ + NADH + p-Cumate  (cytosol)
   Genes: NZ_CP036532_1_1265301_1263973 or NZ_CP036532_1_2038231_2039670 or NZ_CP036532_1_2249264_2247795 or NZ_CP036532_1_577726_579150 or NZ_CP036532_1_674097_675524 or NZ_CP036532_1_830646_829294
   KEGG R05235; MetaNetX MNXR109411